Vesicle trafficking > post-Golgi trafficking > vesicle tethering > RAB5-RAB7-dependent pathway > MON1-CCZ1 RAB7 nucleotide exchange factor complex > component MON1/SAND
Amborella trichopoda, MapMan bin assignment (PLAZA 5.0)

Identifier: 22.3.4.5.5.1
Parent bin: Vesicle trafficking > post-Golgi trafficking > vesicle tethering > RAB5-RAB7-dependent pathway > MON1-CCZ1 RAB7 nucleotide exchange factor complex

Genes assigned to this bin (1):
- ATR0033G036
